Pathway: Protein export - Xenorhabdus hominickii
KEGG pathway xho03060
Organism: Xenorhabdus hominickii (Prokaryotes > Bacteria > Enterobacteria > Xenorhabdus)
Derived from the reference map by orthology, which does not show that the pathway is active here.
Class: Genetic Information Processing > Folding, sorting and degradation

Genes
A9255_14450: preprotein translocase subunit SecY [K03076]
A9255_16655: preprotein translocase subunit SecE [K03073]
A9255_13670: preprotein translocase subunit SecG [K03075]
A9255_11675: protein-export membrane protein SecD [K03072]
A9255_11670: protein-export membrane protein SecF [K03074]
A9255_11680: preprotein translocase subunit YajC [K03210]
A9255_15180: membrane protein insertase YidC [K03217]
A9255_11105: preprotein translocase subunit SecA [K03070; EC 7.4.2.8]
A9255_14920: protein-export chaperone SecB [K03071]
A9255_11110: SecA regulator SecM [K13301]
A9255_10205: signal recognition particle protein [K03106; EC 3.6.5.4]
ffs (A9255_11425): signal recognition particle sRNA small type [K01983]
A9255_17000: signal recognition particle-docking protein FtsY [K03110]
A9255_19075: preprotein translocase subunit TatA [K03116]
A9255_19080: twin arginine-targeting protein translocase TatB [K03117]
A9255_19085: twin arginine-targeting protein translocase TatC [K03118]
A9255_00595: S26 family signal peptidase [K03100; EC 3.4.21.89]
A9255_12055: signal peptidase II [K03101; EC 3.4.23.36]
